A KEGG organism pathway
Organism: Ochotona princeps (American pika) (Eukaryotes > Animals > Mammals > Lagomorpha)
Derived from the reference map by orthology, which does not show that the pathway is active here.

[Interactions and regulation (reference wiring, genes placed by orthology)]
  KL inhibits INSR and IRS1 group (IRS1, IRS2, IRS4, 101525112 [IRS3]).
  INSR activates IRS1 group.
  IRS1 group activates PIK3CA group (PIK3CA, PIK3CD, PIK3CB, PIK3R2, PIK3R1, PIK3R3).
  PIK3CA group activates Phosphatidylinositol-3,4,5-trisphosphate.
  Phosphatidylinositol-3,4,5-trisphosphate activates AKT2/AKT1/AKT3.
  AKT2/AKT1/AKT3 activates ADCY1 group (ADCY1, ADCY2, ADCY3, ADCY4, ADCY5, ADCY6, ADCY7, ADCY8, ADCY9).
  AKT2/AKT1/AKT3 activates MTOR/RPTOR/AKT1S1 by phosphorylation.
  AKT2/AKT1/AKT3 inhibits the complex of TSC2 + TSC1.
  AKT2/AKT1/AKT3 inhibits FOXO1/FOXO3 by phosphorylation.
  ADCY1 group activates 3',5'-Cyclic AMP.
  3',5'-Cyclic AMP activates PRKACB/PRKACA/101525119 [PKA].
  PRKACB/PRKACA/101525119 [PKA] inhibits FOXO1/FOXO3 by phosphorylation.
  PRKACB/PRKACA/101525119 [PKA] induces expression of EHMT2/EHMT1.
  FOXO1/FOXO3 induces expression of SOD2 and CAT.
  The complex of TSC2 + TSC1 inhibits RHEB.
  RHEB activates MTOR/RPTOR/AKT1S1.
  MTOR/RPTOR/AKT1S1 activates RPS6KB2/RPS6KB1 by phosphorylation.
  MTOR/RPTOR/AKT1S1 inhibits the complex of ULK1 + RB1CC1 + ATG13 + ATG101 and EIF4EBP1 by phosphorylation.
  EIF4EBP1 inhibits EIF4E group (EIF4E, EIF4E2, EIF4E1B, 101528599 [EIF4E]).
  INS activates INSR.
  IGF1 activates IGF1R.
  IGF1R activates HRAS/KRAS/NRAS.
  HRAS/KRAS/NRAS activates PIK3CA group.
  KL inhibits IGF1R.
  Sirolimus activates MTOR/RPTOR/AKT1S1.
  ADIPOQ activates ADIPOR2/ADIPOR1/101518948 [ADIPOR].
  ADIPOR2/ADIPOR1/101518948 [ADIPOR] activates APPL1.
  APPL1 activates Calcium cation.
  Calcium cation activates CAMKK2.
  CAMKK2 activates PRKAA1 group (PRKAA1, PRKAA2, PRKAB2, PRKAB1, PRKAG1, PRKAG3, PRKAG2, 101525509 [PRKAA]) and CAMK4 by phosphorylation.
  PRKAA1 group activates the complex of TSC2 + TSC1 by phosphorylation.
  PRKAA1 group activates NAD+.
  PRKAA1 group inhibits MTOR/RPTOR/AKT1S1.
  PRKAA1 group activates FOXO1/FOXO3.
  NAD+ activates SIRT1.
  SIRT1 activates PPARGC1A and FOXO1/FOXO3.
  SIRT1 inhibits BAX, TP53, NFKB1/RELA and PPARG.
  CAMK4 indirectly induces expression of PPARGC1A.
  Metformin indirectly activates PRKAA1 group.
  Metformin indirectly inhibits MTOR/RPTOR/AKT1S1.
  AMP indirectly activates STK11.
  STK11 activates PRKAA1 group by phosphorylation.
  TP53 induces expression of SESN3/SESN1/SESN2.
  SESN3/SESN1/SESN2 activates PRKAA1 group.
  Resveratrol indirectly activates SIRT1.

[Genes]
  INS (101533865): insulin [K04526]
  INSR (101530887): insulin receptor [K04527; EC 2.7.10.1]
  IGF1 (101526004): insulin-like growth factor I isoform X2 [K05459]
  IGF1R (101535483): insulin-like growth factor 1 receptor isoform X1 [K05087; EC 2.7.10.1]
  IRS1 (101526197): insulin receptor substrate 1 [K16172]
  IRS2 (101527103): insulin receptor substrate 2 [K07187]
  101525112: insulin receptor substrate 1-like [K17445]
  IRS4 (101528328): LOW QUALITY PROTEIN: insulin receptor substrate 4 [K17446]
  HRAS (101531636): GTPase HRas [K02833]
  KRAS (101534080): GTPase KRas isoform X1 [K07827]
  NRAS (101524465): GTPase NRas [K07828]
  PIK3CA (101519449): phosphatidylinositol 4,5-bisphosphate 3-kinase catalytic subunit alpha isoform [K00922; EC 2.7.1.153]
  PIK3CD (101533851): phosphatidylinositol 4,5-bisphosphate 3-kinase catalytic subunit delta isoform isoform X3 [K00922; EC 2.7.1.153]
  PIK3CB (101533024): phosphatidylinositol 4,5-bisphosphate 3-kinase catalytic subunit beta isoform [K00922; EC 2.7.1.153]
  PIK3R2 (101532354): phosphatidylinositol 3-kinase regulatory subunit beta [K02649]
  PIK3R1 (101517982): phosphatidylinositol 3-kinase regulatory subunit alpha isoform X1 [K02649]
  PIK3R3 (101528030): phosphatidylinositol 3-kinase regulatory subunit gamma isoform X1 [K02649]
  AKT2 (101533296): RAC-beta serine/threonine-protein kinase [K04456; EC 2.7.11.1]
  AKT1 (101519021): RAC-alpha serine/threonine-protein kinase [K04456; EC 2.7.11.1]
  AKT3 (101525801): RAC-gamma serine/threonine-protein kinase isoform X1 [K04456; EC 2.7.11.1]
  ADCY1 (101533323): adenylate cyclase type 1 [K08041; EC 4.6.1.1]
  ADCY2 (101528674): adenylate cyclase type 2 [K08042; EC 4.6.1.1]
  ADCY3 (101529277): adenylate cyclase type 3 isoform X1 [K08043; EC 4.6.1.1]
  ADCY4 (101527552): adenylate cyclase type 4 isoform X2 [K08044; EC 4.6.1.1]
  ADCY5 (101526286): adenylate cyclase type 5 [K08045; EC 4.6.1.1]
  ADCY6 (101528764): adenylate cyclase type 6 isoform X1 [K08046; EC 4.6.1.1]
  ADCY7 (101519430): adenylate cyclase type 7 [K08047; EC 4.6.1.1]
  ADCY8 (101523667): adenylate cyclase type 8 isoform X1 [K08048; EC 4.6.1.1]
  ADCY9 (101517485): adenylate cyclase type 9 [K08049; EC 4.6.1.1]
  PRKACB (101534210): cAMP-dependent protein kinase catalytic subunit beta isoform X1 [K04345; EC 2.7.11.11]
  101525119: cAMP-dependent protein kinase catalytic subunit alpha-like [K04345; EC 2.7.11.11]
  PRKACA (101516221): cAMP-dependent protein kinase catalytic subunit alpha [K04345; EC 2.7.11.11]
  CREB1 (101532574): cyclic AMP-responsive element-binding protein 1 isoform X1 [K05870]
  ATF2 (101526116): cyclic AMP-dependent transcription factor ATF-2 isoform X1 [K04450]
  CREB3L1 (101532689): cyclic AMP-responsive element-binding protein 3-like protein 1 [K09048]
  CREB3L2 (101531761): cyclic AMP-responsive element-binding protein 3-like protein 2 [K09048]
  CREB3L3 (101533371): cyclic AMP-responsive element-binding protein 3-like protein 3 [K09048]
  CREB3 (101532921): cyclic AMP-responsive element-binding protein 3 [K09048]
  CREB3L4 (101523446): cyclic AMP-responsive element-binding protein 3-like protein 4 isoform X1 [K09048]
  ATF4 (101521567): cyclic AMP-dependent transcription factor ATF-4 [K04374]
  CREB5 (101534608): cyclic AMP-responsive element-binding protein 5 isoform X1 [K09047]
  ATF6B (101517365): cyclic AMP-dependent transcription factor ATF-6 beta isoform X1 [K09049]
  EHMT2 (101519409): histone-lysine N-methyltransferase EHMT2 isoform X1 [K11420; EC 2.1.1.355]
  EHMT1 (101522414): histone-lysine N-methyltransferase EHMT1 [K11420; EC 2.1.1.355]
  FOXO1 (101528756): forkhead box protein O1 [K07201]
  FOXO3 (101521783): forkhead box protein O3 [K09408]
  SOD2 (101531538): superoxide dismutase [Mn], mitochondrial isoform X1 [K04564; EC 1.15.1.1]
  CAT (101520818): catalase [K03781; EC 1.11.1.6]
  KL (101530742): klotho [K14756; EC 3.2.1.31]
  TSC1 (101520687): hamartin [K07206]
  TSC2 (101519464): tuberin isoform X2 [K07207]
  RHEB (101535564): GTP-binding protein Rheb [K07208]
  MTOR (101525384): serine/threonine-protein kinase mTOR [K07203; EC 2.7.11.1]
  RPTOR (101536034): regulatory-associated protein of mTOR [K07204]
  AKT1S1 (101519220): proline-rich AKT1 substrate 1 [K16184]
  ULK1 (101521994): serine/threonine-protein kinase ULK1 isoform X2 [K21357; EC 2.7.11.1]
  ATG13 (101529120): autophagy-related protein 13 isoform X1 [K08331]
  RB1CC1 (101534452): RB1-inducible coiled-coil protein 1 isoform X1 [K17589]
  ATG101 (101518211): autophagy-related protein 101 [K19730]
  RPS6KB2 (101526118): ribosomal protein S6 kinase beta-2 [K04688; EC 2.7.11.1]
  RPS6KB1 (101528246): ribosomal protein S6 kinase beta-1 isoform X1 [K04688; EC 2.7.11.1]
  EIF4EBP1 (101532982): eukaryotic translation initiation factor 4E-binding protein 1 [K07205]
  EIF4E (101520923): eukaryotic translation initiation factor 4E isoform X1 [K03259]
  EIF4E2 (101518184): eukaryotic translation initiation factor 4E type 2 isoform X1 [K03259]
  101528599: translation initiation factor 4E [K03259]
  EIF4E1B (101524098): eukaryotic translation initiation factor 4E type 1B [K03259]
  ADIPOQ (101533464): adiponectin [K07296]
  ADIPOR2 (101532910): adiponectin receptor protein 2 [K07297]
  ADIPOR1 (101522527): adiponectin receptor protein 1 isoform X2 [K07297]
  101518948: adiponectin receptor [K07297]
  APPL1 (101525739): DCC-interacting protein 13-alpha [K08733]
  CAMKK2 (101535145): calcium/calmodulin-dependent protein kinase kinase 2 isoform X1 [K07359; EC 2.7.11.17]
  PRKAA1 (101536083): 5'-AMP-activated protein kinase catalytic subunit alpha-1 isoform X1 [K07198; EC 2.7.11.31]
  101525509: serine/threonine protein kinase OSK1-like [K07198; EC 2.7.11.31]
  PRKAA2 (101529543): 5'-AMP-activated protein kinase catalytic subunit alpha-2 [K07198; EC 2.7.11.31]
  PRKAB2 (101520164): 5'-AMP-activated protein kinase subunit beta-2 isoform X1 [K07199]
  PRKAB1 (101524207): 5'-AMP-activated protein kinase subunit beta-1 [K07199]
  PRKAG1 (101526129): 5'-AMP-activated protein kinase subunit gamma-1 isoform X1 [K07200]
  PRKAG3 (101530247): 5'-AMP-activated protein kinase subunit gamma-3 [K07200]
  PRKAG2 (101535143): 5'-AMP-activated protein kinase subunit gamma-2 isoform X1 [K07200]
  SIRT1 (101534216): NAD-dependent protein deacetylase sirtuin-1 isoform X1 [K11411; EC 2.3.1.286]
  BAX (101517703): apoptosis regulator BAX [K02159]
  TP53 (101528346): cellular tumor antigen p53 [K04451]
  NFKB1 (101531611): LOW QUALITY PROTEIN: nuclear factor NF-kappa-B p105 subunit [K02580]
  RELA (101530066): transcription factor p65 [K04735]
  PPARG (101533802): peroxisome proliferator-activated receptor gamma isoform X1 [K08530]
  PPARGC1A (101527618): peroxisome proliferator-activated receptor gamma coactivator 1-alpha isoform X1 [K07202]
  STK11 (101531468): serine/threonine-protein kinase STK11 [K07298; EC 2.7.11.1]
  SESN3 (101522211): sestrin-3 isoform X1 [K10141]
  SESN1 (101521048): sestrin-1 isoform X1 [K10141]
  SESN2 (101530551): sestrin-2 [K20394]
  CAMK4 (101525109): calcium/calmodulin-dependent protein kinase type IV [K05869; EC 2.7.11.17]

[Compounds on the reference map, across all species]
NAD+; AMP; Calcium cation; 3',5'-Cyclic AMP; Resveratrol; Phosphatidylinositol-3,4,5-trisphosphate; Metformin; Sirolimus

Name of this pathway: Longevity regulating pathway - Ochotona princeps (American pika)
KEGG pathway opi04211
Class: Organismal Systems > Aging

Regulation of longevity depends on genetic and environmental factors. Caloric restriction (CR), that is limiting food intake, is recognized in mammals as the best characterized and most reproducible strategy for extending lifespan. Four pathways have been implicated in mediating the CR effect. These are the insulin like growth factor (IGF-1)/insulin signaling pathway, the sirtuin pathway, the adenosine monophosphate (AMP) activated protein kinase (AMPK) pathway and the target of rapamycin (TOR) pathway. The collective response of these pathways to CR is believed to promote cellular fitness and ultimately longevity via activation of autophagy, stress defense mechanisms, and survival pathways while attenuating proinflammatory mediators and cellular growth. Furthermore, there is evidence supporting that life span extension can be achieved with pharmacologic agents that mimic the effects of caloric restriction, such as rapamycin, via mTOR signaling blockade, resveratrol, by activating SIRT1 activity, and metformin, which seems to be a robust stimulator of AMPK activity. As an aging suppressor, Klotho is an important molecule in aging processes and its overexpression results in longevity.

[Related pathways]
  NF-kappa B signaling pathway; FoxO signaling pathway; p53 signaling pathway; Autophagy - animal; mTOR signaling pathway; PI3K-Akt signaling pathway; AMPK signaling pathway; Insulin signaling pathway
